A KEGG organism pathway
Organism: Thermotoga maritima MSB8 (Prokaryotes > Bacteria > Thermotogota > Thermotoga)
Genes are placed on KEGG's reference pathway by orthology. The organism may not use every step.

## Reaction sequence 1
(1) 5-Phospho-alpha-D-ribose 1-diphosphate <=> 1-(5-Phospho-D-ribosyl)-ATP. 1-(5-Phospho-D-ribosyl)-ATP + Diphosphate <=> ATP + 5-Phospho-alpha-D-ribose 1-diphosphate (R01071, EC 2.4.2.17). Catalysed by ATP phosphoribosyltransferase: THMA_1064.
(2) 1-(5-Phospho-D-ribosyl)-ATP => Phosphoribosyl-AMP. 1-(5-Phospho-D-ribosyl)-ATP + H2O <=> Phosphoribosyl-AMP + Diphosphate (R04035, EC 3.6.1.31). Catalysed by phosphoribosyl-AMP cyclohydrolase / phosphoribosyl-ATP pyrophosphohydrolase: THMA_1057.
(3) Phosphoribosyl-AMP => 5-(5-Phospho-D-ribosylaminoformimino)-1-(5-phosphoribosyl)-imidazole-4-carboxamide. Phosphoribosyl-AMP + H2O <=> 5-(5-Phospho-D-ribosylaminoformimino)-1-(5-phosphoribosyl)-imidazole-4-carboxamide (R04037, EC 3.5.4.19). Catalysed by phosphoribosyl-AMP cyclohydrolase / phosphoribosyl-ATP pyrophosphohydrolase: THMA_1057.
(4) 5-(5-Phospho-D-ribosylaminoformimino)-1-(5-phosphoribosyl)-imidazole-4-carboxamide <=> N-(5'-Phospho-D-1'-ribulosylformimino)-5-amino-1-(5''-phospho-D-ribosyl)-4-imidazolecarboxamide (R04640, EC 5.3.1.16). Catalysed by phosphoribosylformimino-5-aminoimidazole carboxamide ribotide isomerase: THMA_1059.
(5) N-(5'-Phospho-D-1'-ribulosylformimino)-5-amino-1-(5''-phospho-D-ribosyl)-4-imidazolecarboxamide => D-erythro-1-(Imidazol-4-yl)glycerol 3-phosphate. N-(5'-Phospho-D-1'-ribulosylformimino)-5-amino-1-(5''-phospho-D-ribosyl)-4-imidazolecarboxamide + L-Glutamine <=> D-erythro-1-(Imidazol-4-yl)glycerol 3-phosphate + 1-(5'-Phosphoribosyl)-5-amino-4-imidazolecarboxamide + L-Glutamate (R04558, EC 4.3.2.10). Catalysed by imidazole glycerol-phosphate synthase subunit HisF: THMA_1058; imidazole glycerol-phosphate synthase subunit HisH: THMA_1060.
(6) D-erythro-1-(Imidazol-4-yl)glycerol 3-phosphate => 3-(Imidazol-4-yl)-2-oxopropyl phosphate. D-erythro-1-(Imidazol-4-yl)glycerol 3-phosphate <=> 3-(Imidazol-4-yl)-2-oxopropyl phosphate + H2O (R03457, EC 4.2.1.19). Catalysed by imidazoleglycerol-phosphate dehydratase: hisB (THMA_1061).
(7) 3-(Imidazol-4-yl)-2-oxopropyl phosphate <=> L-Histidinol phosphate. L-Histidinol phosphate + 2-Oxoglutarate <=> 3-(Imidazol-4-yl)-2-oxopropyl phosphate + L-Glutamate (R03243, EC 2.6.1.9). Catalysed by histidinol-phosphate aminotransferase: THMA_1062.
(8) L-Histidinol phosphate => L-Histidinol. L-Histidinol phosphate + H2O <=> L-Histidinol + Orthophosphate (R03013, EC 3.1.3.15). Catalysed by histidinol-phosphatase (PHP family): THMA_0823.
(9) L-Histidinol => L-Histidinal. L-Histidinol + NAD+ <=> L-Histidinal + NADH + H+ (R03012, EC 1.1.1.23). Catalysed by histidinol dehydrogenase: THMA_1063.
(10) L-Histidinal => L-Histidine. L-Histidinal + H2O + NAD+ <=> L-Histidine + NADH + H+ (R01163, EC 1.1.1.23). Catalysed by histidinol dehydrogenase: THMA_1063.

## Further reactions
* N-Formimino-L-glutamate <=> L-Glutamate. 5-Formiminotetrahydrofolate + L-Glutamate <=> Tetrahydrofolate + N-Formimino-L-glutamate (R02287, EC 2.1.2.5). Catalysed by glutamate formiminotransferase / 5-formyltetrahydrofolate cyclo-ligase: THMA_0864.

## Compounds on the reference map, across all species
L-Glutamate; 2-Oxoglutarate; L-Aspartate; 5-Phospho-alpha-D-ribose 1-diphosphate; L-Histidine; Carnosine; Histamine; N-Formimino-L-glutamate; Urocanate; L-Histidinol; N-Formyl-L-aspartate; N-Formyl-L-glutamate; L-Histidinol phosphate; N(pi)-Methyl-L-histidine; beta-Alanyl-N(pi)-methyl-L-histidine; 3-(Imidazol-4-yl)-2-oxopropyl phosphate; L-Histidinal; 1-(5-Phospho-D-ribosyl)-ATP; Phosphoribosyl-AMP; Imidazole-4-acetate; Imidazol-5-yl-pyruvate; N-Formimino-L-aspartate; 4-Imidazolone-5-propanoate; 1-(5-Phosphoribosyl)imidazole-4-acetate; D-erythro-1-(Imidazol-4-yl)glycerol 3-phosphate; 1-(5'-Phosphoribosyl)-5-amino-4-imidazolecarboxamide; 5-(5-Phospho-D-ribosylaminoformimino)-1-(5-phosphoribosyl)-imidazole-4-carboxamide; N-(5'-Phospho-D-1'-ribulosylformimino)-5-amino-1-(5''-phospho-D-ribosyl)-4-imidazolecarboxamide; N-Methylhistamine; Imidazole-4-acetaldehyde; (1-Ribosylimidazole)-4-acetate; 4-Imidazolone-5-acetate; 4-(beta-Acetylaminoethyl)imidazole; Hydantoin-5-propionate; Imidazole lactate; Ergothioneine; Thiourocanic acid; 4-Oxoglutaramate; Hercynine; Methylimidazole acetaldehyde; Methylimidazoleacetic acid; N-Carbamyl-L-glutamate; Isoglutamine; Formylisoglutamine; Dihydrourocanate; S-(Hercyn-2-yl)-L-cysteine S-oxide; gamma-L-Glutamyl-S-(hercyn-2-yl)-L-cysteine S-oxide

Name of this pathway: Histidine metabolism - Thermotoga maritima MSB8
KEGG pathway tmw00340
Class: Metabolism > Amino acid metabolism

## Modules complete in this genome
* Histidine biosynthesis, PRPP => histidine (M00026)

## Related pathways
* Pentose phosphate pathway; Purine metabolism; Alanine, aspartate and glutamate metabolism
